Minicystis-rosea (paromita98/RECONSTRUCTION-OF-GENOME-SCALE-METABOLIC-MODEL): firefly bioluminescence
Organism: Minicystis rosea
16 reactions and 2 genes.

reaction | equation | compartment | EC | gene rule | PMID
rxn00020_c0: cellobiose glucohydrolase | H2O + CELB -> 2 beta-D-Glucose | cytosol | 3.2.1.21 | NZ_CP016211_1_3885869_3887206 | -
rxn00222_c0: cellobiose glucohydrolase | H2O + CELB -> 2 D-Glucose | cytosol | 3.2.1.21 | NZ_CP016211_1_3885869_3887206 | -
rxn09978_c0: beta-glucosidase (methyl-alpha-D-glucoside) | H2O + alpha-Methyl-D-glucoside <-> D-Glucose + Methanol | cytosol | 3.2.1.21 | NZ_CP016211_1_3885869_3887206 | -
rxn09979_c0: beta-glucosidase | H2O + beta-Methylglucoside <-> D-Glucose + Methanol | cytosol | 3.2.1.21 | NZ_CP016211_1_3885869_3887206 | -
rxn03402_c0: beta-D-Glucosyl-2-coumarinate glucohydrolase | H2O + beta-D-Glucosyl-2-coumarinate -> D-Glucose + 2-Coumarinate | cytosol | 3.2.1.21 | NZ_CP016211_1_3885869_3887206 | -
rxn05824_c0: Acyl-CoA hydrolase | H2O + Acyl-CoA -> 2 H+ + CoA + Carboxylic acid | cytosol | 3.1.2.20 | NZ_CP016211_1_10977574_10978386 | -
rxn06403_c0: D-Glucoside glucohydrolase | H2O + D-Glucoside -> D-Glucose + ROH | cytosol | 3.2.1.21 | NZ_CP016211_1_3885869_3887206 | -
rxn06823_c0: Cyanoglycoside glucohydrolase | H2O + Cyanoglycoside -> D-Glucose + Cyanohydrin | cytosol | 3.2.1.21 | NZ_CP016211_1_3885869_3887206 | -
rxn15007_c0: cellobiose glucohydrolase | H2O + beta-Cellobiose -> 2 beta-D-Glucose | cytosol | 3.2.1.21 | NZ_CP016211_1_3885869_3887206 | -
rxn15033_c0: cellobiose glucohydrolase | H2O + alpha-Cellobiose -> 2 ALPHA-D-GLUCOSE | cytosol | 3.2.1.21 | NZ_CP016211_1_3885869_3887206 | -
rxn15501_c0: Cyanoglycoside glucohydrolase | H2O + Cyanoglycoside -> beta-D-Glucose + Cyanohydrin | cytosol | 3.2.1.21 | NZ_CP016211_1_3885869_3887206 | -
rxn15502_c0: Cyanoglycoside glucohydrolase | H2O + Cyanoglycoside -> Cyanohydrin + ALPHA-D-GLUCOSE | cytosol | 3.2.1.21 | NZ_CP016211_1_3885869_3887206 | -
rxn15505_c0: beta-D-Glucosyl-2-coumarinate glucohydrolase | H2O + beta-D-Glucosyl-2-coumarinate -> beta-D-Glucose + 2-Coumarinate | cytosol | 3.2.1.21 | NZ_CP016211_1_3885869_3887206 | -
rxn15506_c0: beta-D-Glucosyl-2-coumarinate glucohydrolase | H2O + beta-D-Glucosyl-2-coumarinate -> 2-Coumarinate + ALPHA-D-GLUCOSE | cytosol | 3.2.1.21 | NZ_CP016211_1_3885869_3887206 | -
rxn15575_c0: 1,4-beta-D-Glucan glucohydrolase | H2O + Cellulose -> beta-D-Glucose | cytosol | 3.2.1.21 | NZ_CP016211_1_3885869_3887206 | -
rxn90112_c0: Extracellular cellulose degradation | 499 H2O + Cellulose-e0 -> 500 D-Glucose | extracellular space | 3.2.1.21 | NZ_CP016211_1_3885869_3887206 | -